L-histidine biosynthesis in Knoellia aerolata DSM 18566

Class: Amino-acid biosynthesis. Proteins placed by automatic annotation (unreviewed entries).

Sub-pathway: L-histidine from 5-phospho-alpha-D-ribose 1-diphosphate
Step 1 of 9: ATP phosphoribosyltransferase (EC 2.4.2.17). Genes: hisG (N801_09030, A0A0A0JVX5)
  1-(5-phospho-beta-D-ribosyl)-ATP + diphosphate = 5-phospho-alpha-D-ribose 1-diphosphate + ATP [RHEA:18473]
Step 2 of 9: phosphoribosyl-ATP diphosphatase (EC 3.6.1.31). Genes: hisE (N801_09025, A0A0A0JQM6)
  1-(5-phospho-beta-D-ribosyl)-ATP + H2O = 1-(5-phospho-beta-D-ribosyl)-5'-AMP + diphosphate + H(+) [RHEA:22828]
Step 3 of 9: phosphoribosyl-AMP cyclohydrolase (EC 3.5.4.19); phosphoribosyl-ATP diphosphatase (EC 3.6.1.31). Genes: hisI (N801_09065, A0A0A0JUL9)
  1-(5-phospho-beta-D-ribosyl)-5'-AMP + H2O = 1-(5-phospho-beta-D-ribosyl)-5-[(5-phospho-beta-D-ribosylamino)methylideneamino]imidazole-4-carboxamide [RHEA:20049]
  1-(5-phospho-beta-D-ribosyl)-ATP + H2O = 1-(5-phospho-beta-D-ribosyl)-5'-AMP + diphosphate + H(+) [RHEA:22828]
Step 4 of 9: 1-(5-phosphoribosyl)-5-[(5-phosphoribosylamino)methylideneamino]imidazole-4-carboxamide isomerase (EC 5.3.1.16). Genes: hisA (N801_15575, A0A0A0JYL1)
  1-(5-phospho-beta-D-ribosyl)-5-[(5-phospho-beta-D-ribosylamino)methylideneamino]imidazole-4-carboxamide = 5-[(5-phospho-1-deoxy-D-ribulos-1-ylimino)methylamino]-1-(5-phospho-beta-D-ribosyl)imidazole-4-carboxamide [RHEA:15469]
Step 5 of 9: imidazole glycerol-phosphate synthase (EC 4.3.2.10). Genes: hisF (N801_09050, A0A0A0JQN1)
  5-[(5-phospho-1-deoxy-D-ribulos-1-ylimino)methylamino]-1-(5-phospho-beta-D-ribosyl)imidazole-4-carboxamide + L-glutamine = D-erythro-1-(imidazol-4-yl)glycerol 3-phosphate + 5-amino-1-(5-phospho-beta-D-ribosyl)imidazole-4-carboxamide + L-glutamate + H(+) [RHEA:24793]
Step 5 of 9: imidazole glycerol-phosphate synthase (EC 4.3.2.10); glutaminase (EC 3.5.1.2). Genes: hisH (N801_15570, A0A0A0K0L9)
  5-[(5-phospho-1-deoxy-D-ribulos-1-ylimino)methylamino]-1-(5-phospho-beta-D-ribosyl)imidazole-4-carboxamide + L-glutamine = D-erythro-1-(imidazol-4-yl)glycerol 3-phosphate + 5-amino-1-(5-phospho-beta-D-ribosyl)imidazole-4-carboxamide + L-glutamate + H(+) [RHEA:24793]
  L-glutamine + H2O = L-glutamate + NH4(+) [RHEA:15889]
Step 6 of 9: imidazoleglycerol-phosphate dehydratase (EC 4.2.1.19). Genes: hisB (N801_15560, A0A0A0JZD4)
  D-erythro-1-(imidazol-4-yl)glycerol 3-phosphate = 3-(imidazol-4-yl)-2-oxopropyl phosphate + H2O [RHEA:11040]
Step 7 of 9: histidinol-phosphate transaminase (EC 2.6.1.9). Genes: hisC (N801_15555, A0A0A0K2K2)
  L-histidinol phosphate + 2-oxoglutarate = 3-(imidazol-4-yl)-2-oxopropyl phosphate + L-glutamate [RHEA:23744]
Step 8 of 9: histidinol-phosphatase (EC 3.1.3.15). Genes: N801_07950 (A0A0A0JZ34)
  L-histidinol phosphate + H2O = L-histidinol + phosphate [RHEA:14465]
Step 9 of 9: histidinol dehydrogenase (EC 1.1.1.23). Genes: hisD (N801_15550, A0A0A0K409)
  L-histidinol + 2 NAD(+) + H2O = L-histidine + 2 NADH + 3 H(+) [RHEA:20641]
